Non-phosphorylated Entner-Doudoroff pathway in Isoptericola variabilis 225

Genome GCF_000215105.1 (Actinomycetota); 5 of 11 orthologous groups present.

- Gdh, Glucose 1-dehydrogenase (COG1063; EC 1.1.1.47): ISOVA_RS00245 (WP_013837259.1, 399 aa), ISOVA_RS05160 (WP_013838202.1, 339 aa), ISOVA_RS07165 (WP_233275966.1, 351 aa)
- GntK, Gluconate kinase (COG3265; EC 2.7.1.12): ISOVA_RS03650 (WP_041295101.1, 160 aa), ISOVA_RS12790 (WP_233275899.1, 190 aa)
- GntF, Gluconate kinase (COG1070; EC 2.7.1.12): ISOVA_RS02435 (WP_013837675.1, 532 aa), ISOVA_RS03940 (WP_013837962.1, 546 aa), ISOVA_RS12880 (WP_013839653.1, 498 aa)
- Gad, Gluconate dehydratase (COG4948; EC 4.2.1.39): ISOVA_RS02870 (WP_013837757.1, 339 aa)
- GarK, Glycerate 2-kinase (COG1929; EC 2.7.1.165): ISOVA_RS12350 (WP_013839558.1, 388 aa)
Not found in this genome: Gld (COG2303), Gnl (COG3386), CutA (COG1529), CutB (COG1319), CutC (COG2080), GckA (COG2379)
